Organism: Pseudomonas helleri. Proteins placed by automatic annotation (unreviewed entries).

Sub-pathway: GDP-alpha-D-mannose from alpha-D-mannose 1-phosphate (GTP route)
Step 1 of 1: mannose-1-phosphate guanylyltransferase (EC 2.7.7.13); mannose-6-phosphate isomerase (EC 5.3.1.8). Genes: GHO30_02855 (A0A6A7Z7B5), GHO30_07735 (A0A7X2CHF6)
  alpha-D-mannose 1-phosphate + GTP + H(+) = GDP-alpha-D-mannose + diphosphate [RHEA:15229]
  D-mannose 6-phosphate = D-fructose 6-phosphate [RHEA:12356]

Pathway: GDP-alpha-D-mannose biosynthesis (nucleotide-sugar biosynthesis) in Pseudomonas helleri.
